2528037.3 (emmamglass/ProbioticsAndWomensHealth): Glycine, serine and threonine metabolism
Organism: Eikenella exigua
20 reactions and 26 genes.
The model file names no subsystems; reactions are grouped by the subsystem or pathway that their identifiers have in BiGG, VMH, KEGG or MetaCyc, so a group may be only a fragment of its pathway.
Identifiers like mesw:A9K65_031015 are KEGG genes, often of other species, which seem to stand in for this genome's matching genes.

reaction | equation | compartment | EC | gene rule | PMID
R09800 | Ectoine + H2O ⇌ (2S)-2-acetamido-4-aminobutanoate | cytosol | 3.5.4.44 | mesw:A9K65_031015 | -
L-2,4-diaminobutyrate acetyltransferase | L-2,4-Diaminobutyrate + Acetyl-CoA → N-gamma-Acetyldiaminobutyrate + CoA + H+ | cytosol | 2.3.1.178 | ag:AAB57633 | -
D-Glycerate Dehydrogenase | NAD + Glycerate ⇌ Hydroxypyruvate + NADH + H+ | cytosol | 1.1.1.26, 1.1.1.29, 1.1.1.81 | eex:EZJ17_06690 | -
ATP:L-homoserine O-phosphotransferase | ATP + L-Homoserine → ADP + H+ + O-Phospho-L-homoserine | cytosol | 2.7.1.39 | eex:EZJ17_08315 | -
O-Phospho-L-homoserine phospho-lyase (adding water) | O-Phospho-L-homoserine + H2O → L-Threonine + Phosphate | cytosol | 4.2.3.1, 4.2.99.2 | eex:EZJ17_05355 | -
L-serine dehydratase | L-Threonine → NH3 + 2-Oxobutyrate | cytosol | 4.3.1.19 | eex:EZJ17_04265 | -
L-O-Phosphoserine phosphohydrolase | phosphoserine + H2O → Phosphate + L-Serine | cytosol | 3.1.3.3 | fpl:Ferp_0598 or mpg:Theba_0649 | -
Tryptophan Synthase | L-Serine + Indoleglycerol phosphate ⇌ H2O + L-Tryptophan + Glyceraldehyde3-phosphate | cytosol | 4.2.1.20 | naq:D0T90_08055 or ecor:SAMEA4412678_0097 | -
L-Serine Ammonia-Lyase | L-Serine → NH3 + Pyruvate | cytosol | 4.2.1.13, 4.3.1.17, 4.3.1.19 | eex:EZJ17_04265 or ecor:SAMEA4412678_0339 or eex:EZJ17_08225 | -
5,10-Methylenetetrahydrofolate:glycine hydroxymethyltransferase | L-Serine + Tetrahydrofolate ⇌ H2O + Glycine + 5-10-Methylenetetrahydrofolate | cytosol | 2.1.2.1 | eex:EZJ17_04245 | -
Glycine-Cleavage Complex (Lipoylprotein), Mitochondrial | Glycine + H+ + Lipoylprotein ⇌ S-Aminomethyldihydrolipoylprotein + CO2 | cytosol | 1.4.4.2 | eex:EZJ17_02645 | -
S-Aminomethyldihydrolipoylprotein:(6S)-Tetrahydrofolate Aminomethyltransferase (Ammonia-Forming) | Tetrahydrofolate + S-Aminomethyldihydrolipoylprotein ⇌ NH3 + 5-10-Methylenetetrahydrofolate + Dihydrolipolprotein | cytosol | 2.1.2.10 | nio:NITINOP_1918 or eex:EZJ17_08220 | -
dihydrolipoylprotein:NAD+ oxidoreductase | NAD + Dihydrolipolprotein ⇌ NADH + Lipoylprotein + H+ | cytosol | 1.8.1.4 | eex:EZJ17_08920 or eex:EZJ17_09080 or eex:EZJ17_08590 | -
Cdp-Diacylglycerol:L-Serine 3-Phosphatidyltransferase | L-Serine + CDP-diacylglycerol ⇌ ps_BS + CMP + H+ | cytosol | 2.7.8.8 | eex:EZJ17_08915 | -
Homoserine Dehydrogenase | NAD + L-Homoserine ⇌ L-Aspartate4-semialdehyde + NADH + H+ | cytosol | 1.1.1.3 | eex:EZJ17_04480 | -
Homoserine Dehydrogenase | NADP + L-Homoserine ⇌ NADPH + H+ + L-Aspartate4-semialdehyde | cytosol | 1.1.1.3 | eex:EZJ17_04480 | -
Aspartate-Semialdehyde Dehydrogenase | 4-Phospho-L-aspartate + NADPH + H+ ⇌ NADP + Phosphate + L-Aspartate4-semialdehyde | cytosol | 1.2.1.11 | eex:EZJ17_03150 or kci:CKCE_0405 | -
3Php Transaminase | 2-Oxoglutarate + phosphoserine ⇌ 3-Phosphonooxypyruvate + L-Glutamate | cytosol | 2.6.1.52 | eex:EZJ17_05900 | -
Phosphoglycerate Dehydrogenase | NAD + 3-Phosphoglycerate ⇌ NADH + H+ + 3-Phosphonooxypyruvate | cytosol | 1.1.1.95 | daq:DAQ1742_03345 | -
Aspartate Kinase | ATP + L-Aspartate ⇌ ADP + 4-Phospho-L-aspartate | cytosol | 2.7.2.4 | eex:EZJ17_03165 | -